Degradation of flavonoids - Sphingobacterium psychroaquaticum
KEGG pathway spsc00946
Organism: Sphingobacterium psychroaquaticum (Prokaryotes > Bacteria > Bacteroidota > Sphingobacterium)
Derived from the reference map by orthology, which does not show that the pathway is active here.
Class: Metabolism > Biosynthesis of other secondary metabolites

Reactions
Daidzin => Daidzein. Daidzin + H2O <=> Daidzein + beta-D-Glucose (R13051, EC 3.2.1.21). Catalysed by beta-glucosidase: E2P86_15510.
Genistin => Genistein. Genistin + H2O <=> Genistein + beta-D-Glucose (R13052, EC 3.2.1.21). Catalysed by beta-glucosidase: E2P86_15510.
Rutin => Isoquercitrin. Rutin + H2O <=> Isoquercitrin + beta-L-Rhamnose (R13063, EC 3.2.1.40). Catalysed by alpha-L-rhamnosidase: E2P86_01780, E2P86_01795, E2P86_01785, E2P86_01790.
Isoquercitrin => Quercetin. Isoquercitrin + H2O <=> Quercetin + beta-D-Glucose (R13065, EC 3.2.1.21). Catalysed by beta-glucosidase: E2P86_15510.
Naringin => Naringenin 7-O-beta-D-glucoside. Naringin + H2O <=> Naringenin 7-O-beta-D-glucoside + beta-L-Rhamnose (R13064, EC 3.2.1.40). Catalysed by alpha-L-rhamnosidase: E2P86_01780, E2P86_01795, E2P86_01785, E2P86_01790.
Naringenin 7-O-beta-D-glucoside => Naringenin. Naringenin 7-O-beta-D-glucoside + H2O <=> Naringenin + beta-D-Glucose (R13081, EC 3.2.1.21). Catalysed by beta-glucosidase: E2P86_15510.
